One subsystem of phaeogem Pleurocladia lacustris, a genome-scale metabolic model of Pleurocladia lacustris: 6 reactions and 44 genes.

1. 3-oxo-stearoyl-[acyl-carrier protein] synthase
   a palmitoyl-[acp] + a malonyl-[acp] + H+ -> a 3-oxooctadecanoyl-[acp] + CO2 + a soluble [acyl-carrier protein]  (cytosol)
   Genes: P_lacustris_contig1183_1393_1

2. 3-oxo-stearoyl-[acyl-carrier protein] reductase
   H+ + a 3-oxooctadecanoyl-[acp] + NADPH -> a (3R)-3-hydroxyoctadecanoyl-[acp] + NADP+  (cytosol)
   Genes: (P_lacustris_contig1567_3716_1) or (P_lacustris_contig221_6568_1) or (P_lacustris_contig291_8398_1) or (P_lacustris_contig175_4642_1) or (P_lacustris_contig1603_3922_1) or (P_lacustris_contig175_4643_1) or (P_lacustris_contig196_5531_1) or (P_lacustris_contig175_4642_1 and P_lacustris_contig175_4643_1) or (P_lacustris_contig1603_3922_1 and P_lacustris_contig53_11693_1)

3. 3-hydroxystearoyl-[acyl-carrier protein] dehydratase
   a (3R)-3-hydroxyoctadecanoyl-[acp] -> a (2E)-octadec-2-enoyl-[acp] + H2O  (cytosol)
   Genes: (predicted_S_latissima_F_contig394_11017_1_vs_P-lacustris_contig366) or (predicted_Ecto_sp9_F_contig2858_7908_1_vs_P-lacustris_contig366) or (predicted_Ecto_sp6_S_contig16_4422_1_vs_P-lacustris_contig366) or (predicted_Ecto_sp13_S_contig3262_11029_1_vs_P-lacustris_contig366) or (predicted_F_serratus_M_contig326_10484_1_vs_P-lacustris_contig366) or (predicted_Ecto_sp1_M_contig1540_3030_1_vs_P-lacustris_contig366) or (predicted_E_fasciculatus_M_contig39_11955_1_vs_P-lacustris_contig366) or (predicted_gene_172783_vs_P-lacustris_contig366) or (predicted_A_nodosum_M_contig69_70_1_vs_P-lacustris_contig366) or (predicted_D_dudresnayi_contig2173_9308_1_vs_P-lacustris_contig366) or (predicted_Ecto_sp3_F_contig2813_8382_1_vs_P-lacustris_contig366) or (predicted_P_littoralis_Contig116_20_1_vs_P-lacustris_contig366) or (predicted_Ecto_sp5_F_contig3671_9235_1_vs_P-lacustris_contig366) or (predicted_H_paniculata_contig8360_16377_1_vs_P-lacustris_contig366) or (predicted_E_crouaniorum_2c_M_contig34_10417_1_vs_P-lacustris_contig366) or (predicted_S_fusiforme_g2674_t1_vs_P-lacustris_contig366) or (predicted_S_ischiensis_contig25_7880_1_vs_P-lacustris_contig366) or (predicted_Ec_06_001380_1_vs_P-lacustris_contig366) or (predicted_C_tenellus_contig148_3_1_vs_P-lacustris_contig366) or (predicted_C_linearis_contig114_1592_1_vs_P-lacustris_contig366) or (predicted_M_clavaeformis_F_contig3994_12429_1_vs_P-lacustris_contig366) or (predicted_D_dichotoma_M_contig1250_1968_1_vs_P-lacustris_contig366)

4. trans-octadec-2-enoyl-[acyl-carrier-protein] reductase
   a (2E)-octadec-2-enoyl-[acp] + NADH + H+ -> a stearoyl-[acp] + NAD+  (cytosol)
   Genes: P_lacustris_contig1792_4821_1

5. fatty-acyl-ACP hydrolase
   a stearoyl-[acp] + H2O -> stearate + a soluble [acyl-carrier protein] + H+  (cytosol)
   Genes: (P_lacustris_contig128_2024_1) or (P_lacustris_contig32_8827_1) or (P_lacustris_contig128_2024_1 and P_lacustris_contig118_1355_1) or (P_lacustris_contig118_1355_1)

6. fatty-acid--CoA ligase (octadecanoate)
   stearate + CoA + ATP -> stearoyl-CoA + AMP + diphosphate  (cytosol)
   Genes: (P_lacustris_contig146_3150_1) or (P_lacustris_contig153_3540_1) or (P_lacustris_contig133_2345_1) or (P_lacustris_contig1220_1655_1) or (P_lacustris_contig731_13944_1) or (P_lacustris_contig1268_1938_1) or (P_lacustris_contig1156_1197_1) or (P_lacustris_contig665_13248_1) or (P_lacustris_contig1037_384_1)

Subsystem: stearate biosynthesis II (bacteria and plants)